One subsystem of EMBL GEMs Lishizhenia tianjinensis CGMCC 1 7005, a genome-scale metabolic model of Lishizhenia tianjinensis CGMCC 1 7005: 3 reactions and 2 genes.
The model file names no subsystems; reactions are grouped by the subsystem or pathway that their identifiers have in BiGG, VMH, KEGG or MetaCyc, so a group may be only a fragment of its pathway.

- Acetyl-CoA + H2O + 2,3,4,5-Tetrahydrodipicolinate -> CoA + N-Acetyl-L-2-amino-6-oxopimelate in the cytosol. L-2,3,4,5-tetrahydrodipicolinate N2-acetyltransferase (EC 2.3.1.89), encoded by WP_090249610.1.
- L-Glutamate + N-Acetyl-L-2-amino-6-oxopimelate <-> 2-Oxoglutarate + N6-Acetyl-LL-2,6-diaminoheptanedioate in the cytosol. E N-acetyl-L,L-diaminopimelate aminotransferase (EC 2.6.1.-), encoded by WP_090245708.1.
- H2O + N6-Acetyl-LL-2,6-diaminoheptanedioate <-> LL-2,6-Diaminoheptanedioate + Acetate in the cytosol. N-acetyl-L,L-diaminopimelate deacetylase (EC 3.5.1.47), no gene assigned.

Subsystem: Lysine biosynthesis